S-adenosyl-L-methionine biosynthesis in Corynebacterium pyruviciproducens ATCC BAA-1742

Class: Amino-acid biosynthesis. Proteins placed by automatic annotation (unreviewed entries).

Sub-pathway: S-adenosyl-L-methionine from L-methionine
Step 1 of 1: methionine adenosyltransferase (EC 2.5.1.6). Genes: metK (HMPREF1219_00663, S3A1T8)
  L-methionine + ATP + H2O = S-adenosyl-L-methionine + phosphate + diphosphate [RHEA:21080]
